Protein homeostasis > ubiquitin-proteasome system > ubiquitin-fold protein deconjugation > ubiquitin deconjugation > UBP deubiquitinase activities > deubiquitinase (UBP22)
Utricularia gibba, MapMan bin assignment (PLAZA 5.0)

Identifier: 19.2.3.1.1.7
Parent bin: Protein homeostasis > ubiquitin-proteasome system > ubiquitin-fold protein deconjugation > ubiquitin deconjugation > UBP deubiquitinase activities

Genes assigned to this bin (1):
- unitig_26.g9518
